Clusters of the STRING functional association network
Organism: Tannerella forsythia

Mixed, incl. Vitamin B6 metabolism, and Glycerophospholipid metabolism: rpoN (RNA polymerase sigma-54 factor); BFO_3025 (Hypothetical protein); BFO_3026 (Hypothetical protein); BFO_3027 (Sigma-54 interaction domain protein); BFO_3028 (Acyltransferase); BFO_3029 (CDP-alcohol phosphatidyltransferase); BFO_3031 (Putative glycerol-3-phosphate cytidylyltransferase); BFO_3032 (Hypothetical protein); pdxA (4-hydroxythreonine-4-phosphate dehydrogenase); BFO_3034 (Putative lipoprotein); pdxJ (Pyridoxine 5'-phosphate synthase); BFO_3357 (NAD-dependent glycerol-3-phosphate dehydrogenase C-terminal domain pro)
Mixed, incl. Putative acyltransferase ACT14924-like, acyltransferase domain, and 6-phosphogluconate dehydrogenase, domain 2: BFO_3025 (Hypothetical protein); BFO_3026 (Hypothetical protein); BFO_3028 (Acyltransferase); BFO_3029 (CDP-alcohol phosphatidyltransferase); BFO_3031 (Putative glycerol-3-phosphate cytidylyltransferase); BFO_3357 (NAD-dependent glycerol-3-phosphate dehydrogenase C-terminal domain pro)
Mixed, incl. Cell division, and Peptidoglycan biosynthesis: BFO_0396 (Identified by match to protein family HMM PF09424); ftsZ (Cell division protein FtsZ); ftsA (Cell division protein FtsA); BFO_0399 (Hypothetical protein); murC (UDP-N-acetylmuramate--L-alanine ligase); BFO_0402 (Cell cycle protein, FtsW/RodA/SpoVE family); murD (UDP-N-acetylmuramoyl-L-alanine--D-glutamate ligase); mraY (phospho-N-acetylmuramoyl-pentapeptide- transferase); murE (UDP-N-acetylmuramoyl-L-alanyl-D-glutamate--2, 6-diaminopimelate ligase); BFO_0406 (Penicillin-binding protein, transpeptidase domain protein); BFO_0407 (Hypothetical protein); mraW (S-adenosyl-methyltransferase MraW); BFO_0409 (Acyltransferase); BFO_0410 (Hemolysin); BFO_0606 (5-formyltetrahydrofolate cyclo-ligase); BFO_0607 (Peptidase, S41 family); BFO_0608 (Putative dCMP deaminase); BFO_0611 (Identified by match to protein family HMM PF03755); BFO_0612 (Hypothetical protein); BFO_0613 (Hypothetical protein); BFO_0716 (Putative cell division ATP-binding protein FtsE); murF (UDP-N-acetylmuramoyl-tripeptide--D-alanyl-D- alanine ligase); BFO_1512 (Peptidase, M23 family); BFO_1513 (Hypothetical protein); BFO_1514 (Tetratricopeptide repeat protein); dut (dUTP diphosphatase); BFO_1516 (Identified by match to protein family HMM PF00881); BFO_1762 (Efflux ABC transporter, permease protein); alr (Alanine racemase); BFO_2610 (Peptidase, M23 family); BFO_3073 (Septum formation initiator); ddl (D-ala D-ala ligase N-terminal domain protein); BFO_3338 (Identified by match to protein family HMM PF00132); BFO_3339 (Putative 23S rRNA m5C1962 methyltransferase); BFO_3341 (Hypothetical protein); tatA (Twin arginine-targeting protein, translocase, TatA/E family); tatC (Putative twin arginine-targeting protein translocase TatC); BFO_3345 (Transglycosylase); BFO_3347 (Identified by match to protein family HMM PF06439); BFO_3348 (ATP-binding cassette protein, ChvD family); BFO_3349 (Hypothetical protein); mbl (Mbl protein); mreC (Rod shape-determining protein MreC); mreD (Rod shape-determining protein MreD); mrdA (Penicillin-binding protein 2); BFO_3355 (Putative rod shape-determining protein RodA); BFO_3363 (N-acetylmuramoyl-L-alanine amidase)
Mixed, incl. Regulation of cell shape, and Penicillin-binding protein, transpeptidase: BFO_0396 (Identified by match to protein family HMM PF09424); ftsZ (Cell division protein FtsZ); ftsA (Cell division protein FtsA); BFO_0399 (Hypothetical protein); murC (UDP-N-acetylmuramate--L-alanine ligase); BFO_0402 (Cell cycle protein, FtsW/RodA/SpoVE family); murD (UDP-N-acetylmuramoyl-L-alanine--D-glutamate ligase); mraY (phospho-N-acetylmuramoyl-pentapeptide- transferase); murE (UDP-N-acetylmuramoyl-L-alanyl-D-glutamate--2, 6-diaminopimelate ligase); BFO_0406 (Penicillin-binding protein, transpeptidase domain protein); BFO_0407 (Hypothetical protein); mraW (S-adenosyl-methyltransferase MraW); BFO_0409 (Acyltransferase); BFO_0410 (Hemolysin); murF (UDP-N-acetylmuramoyl-tripeptide--D-alanyl-D- alanine ligase); alr (Alanine racemase); BFO_3073 (Septum formation initiator); ddl (D-ala D-ala ligase N-terminal domain protein); BFO_3338 (Identified by match to protein family HMM PF00132); BFO_3339 (Putative 23S rRNA m5C1962 methyltransferase); BFO_3341 (Hypothetical protein); tatA (Twin arginine-targeting protein, translocase, TatA/E family); tatC (Putative twin arginine-targeting protein translocase TatC); BFO_3345 (Transglycosylase); BFO_3347 (Identified by match to protein family HMM PF06439); BFO_3348 (ATP-binding cassette protein, ChvD family); BFO_3349 (Hypothetical protein); mbl (Mbl protein); mreC (Rod shape-determining protein MreC); mreD (Rod shape-determining protein MreD); mrdA (Penicillin-binding protein 2); BFO_3355 (Putative rod shape-determining protein RodA)
Mixed, incl. Regulation of cell shape, and Reproduction: BFO_0396 (Identified by match to protein family HMM PF09424); ftsZ (Cell division protein FtsZ); ftsA (Cell division protein FtsA); BFO_0399 (Hypothetical protein); murC (UDP-N-acetylmuramate--L-alanine ligase); BFO_0402 (Cell cycle protein, FtsW/RodA/SpoVE family); murD (UDP-N-acetylmuramoyl-L-alanine--D-glutamate ligase); mraY (phospho-N-acetylmuramoyl-pentapeptide- transferase); murE (UDP-N-acetylmuramoyl-L-alanyl-D-glutamate--2, 6-diaminopimelate ligase); BFO_0406 (Penicillin-binding protein, transpeptidase domain protein); BFO_0407 (Hypothetical protein); mraW (S-adenosyl-methyltransferase MraW); BFO_0409 (Acyltransferase); BFO_0410 (Hemolysin); murF (UDP-N-acetylmuramoyl-tripeptide--D-alanyl-D- alanine ligase); alr (Alanine racemase); BFO_3073 (Septum formation initiator); ddl (D-ala D-ala ligase N-terminal domain protein); BFO_3347 (Identified by match to protein family HMM PF06439); BFO_3348 (ATP-binding cassette protein, ChvD family); BFO_3349 (Hypothetical protein); mbl (Mbl protein); mreC (Rod shape-determining protein MreC); mreD (Rod shape-determining protein MreD); mrdA (Penicillin-binding protein 2); BFO_3355 (Putative rod shape-determining protein RodA)
Cell cycle, and D-Alanine metabolism: BFO_0396 (Identified by match to protein family HMM PF09424); ftsZ (Cell division protein FtsZ); ftsA (Cell division protein FtsA); BFO_0399 (Hypothetical protein); murC (UDP-N-acetylmuramate--L-alanine ligase); BFO_0402 (Cell cycle protein, FtsW/RodA/SpoVE family); murD (UDP-N-acetylmuramoyl-L-alanine--D-glutamate ligase); mraY (phospho-N-acetylmuramoyl-pentapeptide- transferase); murE (UDP-N-acetylmuramoyl-L-alanyl-D-glutamate--2, 6-diaminopimelate ligase); BFO_0406 (Penicillin-binding protein, transpeptidase domain protein); BFO_0407 (Hypothetical protein); mraW (S-adenosyl-methyltransferase MraW); murF (UDP-N-acetylmuramoyl-tripeptide--D-alanyl-D- alanine ligase); alr (Alanine racemase); BFO_3073 (Septum formation initiator); ddl (D-ala D-ala ligase N-terminal domain protein)
Cell shape, and PASTA domain: murC (UDP-N-acetylmuramate--L-alanine ligase); BFO_0402 (Cell cycle protein, FtsW/RodA/SpoVE family); murD (UDP-N-acetylmuramoyl-L-alanine--D-glutamate ligase); mraY (phospho-N-acetylmuramoyl-pentapeptide- transferase); murE (UDP-N-acetylmuramoyl-L-alanyl-D-glutamate--2, 6-diaminopimelate ligase); BFO_0406 (Penicillin-binding protein, transpeptidase domain protein); BFO_0407 (Hypothetical protein); mraW (S-adenosyl-methyltransferase MraW); murF (UDP-N-acetylmuramoyl-tripeptide--D-alanyl-D- alanine ligase); alr (Alanine racemase); ddl (D-ala D-ala ligase N-terminal domain protein)
MurE/MurF, N-terminal, and Cell shape: murD (UDP-N-acetylmuramoyl-L-alanine--D-glutamate ligase); mraY (phospho-N-acetylmuramoyl-pentapeptide- transferase); murE (UDP-N-acetylmuramoyl-L-alanyl-D-glutamate--2, 6-diaminopimelate ligase); murF (UDP-N-acetylmuramoyl-tripeptide--D-alanyl-D- alanine ligase); alr (Alanine racemase)
Reproduction, and Carbon-nitrogen ligase activity, with glutamine as amido-N-donor: BFO_0396 (Identified by match to protein family HMM PF09424); ftsZ (Cell division protein FtsZ); ftsA (Cell division protein FtsA); BFO_0399 (Hypothetical protein); BFO_3073 (Septum formation initiator)
Regulation of cell shape: mbl (Mbl protein); mreC (Rod shape-determining protein MreC); mreD (Rod shape-determining protein MreD); mrdA (Penicillin-binding protein 2); BFO_3355 (Putative rod shape-determining protein RodA)
Mixed, incl. TAT protein transport complex, and Met-10+ like-protein: BFO_3338 (Identified by match to protein family HMM PF00132); BFO_3339 (Putative 23S rRNA m5C1962 methyltransferase); BFO_3341 (Hypothetical protein); tatA (Twin arginine-targeting protein, translocase, TatA/E family); tatC (Putative twin arginine-targeting protein translocase TatC); BFO_3345 (Transglycosylase)
Mixed, incl. Peptidase M23, and Carbohydrate derivative catabolic process: BFO_0606 (5-formyltetrahydrofolate cyclo-ligase); BFO_0607 (Peptidase, S41 family); BFO_0608 (Putative dCMP deaminase); BFO_0611 (Identified by match to protein family HMM PF03755); BFO_0612 (Hypothetical protein); BFO_0613 (Hypothetical protein); BFO_0716 (Putative cell division ATP-binding protein FtsE); BFO_1512 (Peptidase, M23 family); BFO_1513 (Hypothetical protein); BFO_1514 (Tetratricopeptide repeat protein); dut (dUTP diphosphatase); BFO_1516 (Identified by match to protein family HMM PF00881); BFO_1762 (Efflux ABC transporter, permease protein); BFO_2610 (Peptidase, M23 family); BFO_3363 (N-acetylmuramoyl-L-alanine amidase)
Mixed, incl. dUTP metabolic process, and MafB19-like deaminase: BFO_0608 (Putative dCMP deaminase); BFO_1512 (Peptidase, M23 family); BFO_1513 (Hypothetical protein); BFO_1514 (Tetratricopeptide repeat protein); dut (dUTP diphosphatase); BFO_1516 (Identified by match to protein family HMM PF00881)
Mixed, incl. Cyclo-ligase activity, and Exoribonuclease activity: BFO_0606 (5-formyltetrahydrofolate cyclo-ligase); BFO_0607 (Peptidase, S41 family); BFO_0611 (Identified by match to protein family HMM PF03755); BFO_0612 (Hypothetical protein); BFO_0613 (Hypothetical protein)
Mixed, incl. Amidase activity, and CoA-binding: BFO_1334 (Identified by match to protein family HMM TIGR01784); BFO_1375 (Mannosyl-glycoprotein endo-beta-N-acetylglucosaminidase); BFO_1376 (Mannosyl-glycoprotein endo-beta-N-acetylglucosaminidase); BFO_3288 (PASTA domain protein); BFO_3289 (Pseudouridine synthase, RluA family); BFO_3291 (Acyltransferase family protein); rex (CoA binding domain protein); BFO_3293 (FAH family protein); BFO_3294 (Putative lipoprotein); BFO_3295 (Hypothetical protein); BFO_3296 (Hypothetical protein); BFO_3297 (WD40-like protein); BFO_3298 (Glycosyl hydrolase family 2, sugar binding domain protein)
Mixed, incl. CoA-binding, and PASTA domain: BFO_3288 (PASTA domain protein); BFO_3289 (Pseudouridine synthase, RluA family); BFO_3291 (Acyltransferase family protein); rex (CoA binding domain protein); BFO_3293 (FAH family protein)
Rhomboid family, and DDE transposase sub-family: BFO_2768 (Transposase); BFO_2769 (Hypothetical protein); BFO_2770 (Peptidase, S54 family); BFO_2771 (Peptidase, S54 family); BFO_2772 (Identified by match to protein family HMM PF03372)
Mixed, incl. DDE transposase sub-family, and Leucyl-tRNA synthetase, Domain 2: BFO_1642 (Hypothetical protein); valS (valine--tRNA ligase); BFO_1644 (Tetratricopeptide repeat protein); BFO_1645 (Transposase); BFO_1646 (Hypothetical protein)
Mixed, incl. Proton-transporting two-sector ATPase complex, and HAD superfamily: BFO_0043 (Cof-like hydrolase); BFO_0045 (Hypothetical protein); BFO_0546 (Hypothetical protein); BFO_0548 (Identified by match to protein family HMM PF04991); BFO_0549 (Polysaccharide biosynthesis protein); BFO_0551 (Chain length determinant protein); BFO_0552 (Polysaccharide biosynthesis/export protein); BFO_0553 (Putative V-type sodium ATPase, K subunit); BFO_0554 (V-type ATPase 116kDa subunit family protein); BFO_0555 (V-type ATPase, D subunit); BFO_0556 (Putative V-type sodium ATPase, B subunit); atpA-2 (Putative V-type sodium ATPase, catalytic A subunit); BFO_0558 (Hypothetical protein); BFO_0559 (Putative ATP synthase, subunit E); BFO_0560 (Hypothetical protein); BFO_0561 (ATPase/histidine kinase/DNA gyrase B/HSP90 domain protein); BFO_0562 (Response regulator receiver domain protein); BFO_1086 (Identified by match to protein family HMM PF01841); BFO_1140 (Hypothetical protein); BFO_1470 (HAD hydrolase, family IA, variant 3); BFO_1664 (Hypothetical protein); BFO_1774 (Hypothetical protein); BFO_1818 (Tetratricopeptide repeat protein); BFO_1849 (Recombination factor protein RarA); BFO_1850 (Hypothetical protein); BFO_1852 (Hypothetical protein); BFO_1958 (Site-specific recombinase, phage integrase family); BFO_1975 (Hypothetical protein); nfo (Apurinic endonuclease (APN1)); BFO_1977 (Putative membrane protein); BFO_1978 (Glycosyltransferase, group 2 family protein); BFO_1980 (Hypothetical protein); BFO_1981 (Outer membrane protein, OMP85 family); BFO_2686 (F5/8 type C domain protein)
Mostly uncharacterized, incl. HAD superfamily, and F5/8 type C domain: BFO_0043 (Cof-like hydrolase); BFO_0045 (Hypothetical protein); BFO_1086 (Identified by match to protein family HMM PF01841); BFO_1140 (Hypothetical protein); BFO_1470 (HAD hydrolase, family IA, variant 3); BFO_1664 (Hypothetical protein); BFO_1774 (Hypothetical protein); BFO_1818 (Tetratricopeptide repeat protein); BFO_1849 (Recombination factor protein RarA); BFO_1850 (Hypothetical protein); BFO_1852 (Hypothetical protein); BFO_1958 (Site-specific recombinase, phage integrase family); BFO_1975 (Hypothetical protein); nfo (Apurinic endonuclease (APN1)); BFO_1977 (Putative membrane protein); BFO_1978 (Glycosyltransferase, group 2 family protein); BFO_1980 (Hypothetical protein); BFO_1981 (Outer membrane protein, OMP85 family); BFO_2686 (F5/8 type C domain protein)
Mostly uncharacterized, incl. F5/8 type C domain, and Bacterial surface antigen (D15): BFO_1086 (Identified by match to protein family HMM PF01841); BFO_1140 (Hypothetical protein); BFO_1664 (Hypothetical protein); BFO_1774 (Hypothetical protein); BFO_1818 (Tetratricopeptide repeat protein); BFO_1849 (Recombination factor protein RarA); BFO_1850 (Hypothetical protein); BFO_1852 (Hypothetical protein); BFO_1958 (Site-specific recombinase, phage integrase family); BFO_1980 (Hypothetical protein); BFO_1981 (Outer membrane protein, OMP85 family); BFO_2686 (F5/8 type C domain protein)
Mixed, incl. Modulation by Mtb of host immune system, and Peptidase S1, PA clan: BFO_1140 (Hypothetical protein); BFO_1664 (Hypothetical protein); BFO_1774 (Hypothetical protein); BFO_1818 (Tetratricopeptide repeat protein); BFO_1958 (Site-specific recombinase, phage integrase family)
Small ribosomal subunit, and K Homology domain, type 2: rpsL (Ribosomal protein S12); rpsG (Ribosomal protein S7); rplD (50S ribosomal protein L4); rpsS (Ribosomal protein S19); rpsC (Ribosomal protein S3); rpsN (Ribosomal protein S14p/S29e); rpsH (Ribosomal protein S8); rpsD (Ribosomal protein S4); rpsB (Ribosomal protein S2)
Mixed, incl. Proton-transporting two-sector ATPase complex, and SLBB domain: BFO_0546 (Hypothetical protein); BFO_0548 (Identified by match to protein family HMM PF04991); BFO_0549 (Polysaccharide biosynthesis protein); BFO_0551 (Chain length determinant protein); BFO_0552 (Polysaccharide biosynthesis/export protein); BFO_0553 (Putative V-type sodium ATPase, K subunit); BFO_0554 (V-type ATPase 116kDa subunit family protein); BFO_0555 (V-type ATPase, D subunit); BFO_0556 (Putative V-type sodium ATPase, B subunit); atpA-2 (Putative V-type sodium ATPase, catalytic A subunit); BFO_0558 (Hypothetical protein); BFO_0559 (Putative ATP synthase, subunit E); BFO_0560 (Hypothetical protein); BFO_0561 (ATPase/histidine kinase/DNA gyrase B/HSP90 domain protein); BFO_0562 (Response regulator receiver domain protein)
Proton-transporting two-sector ATPase complex, and Signal transduction histidine kinase, subgroup 3, dimerisation and phosphoacceptor domain: BFO_0553 (Putative V-type sodium ATPase, K subunit); BFO_0554 (V-type ATPase 116kDa subunit family protein); BFO_0555 (V-type ATPase, D subunit); BFO_0556 (Putative V-type sodium ATPase, B subunit); atpA-2 (Putative V-type sodium ATPase, catalytic A subunit); BFO_0558 (Hypothetical protein); BFO_0559 (Putative ATP synthase, subunit E); BFO_0560 (Hypothetical protein); BFO_0561 (ATPase/histidine kinase/DNA gyrase B/HSP90 domain protein); BFO_0562 (Response regulator receiver domain protein)
ATP synthase alpha/beta family, nucleotide-binding domain, and Proton-transporting two-sector ATPase complex, proton-transporting domain: BFO_0553 (Putative V-type sodium ATPase, K subunit); BFO_0554 (V-type ATPase 116kDa subunit family protein); BFO_0555 (V-type ATPase, D subunit); BFO_0556 (Putative V-type sodium ATPase, B subunit); atpA-2 (Putative V-type sodium ATPase, catalytic A subunit)
Mixed, incl. SLBB domain, and Polysaccharide biosynthesis protein, C-terminal domain: BFO_0546 (Hypothetical protein); BFO_0548 (Identified by match to protein family HMM PF04991); BFO_0549 (Polysaccharide biosynthesis protein); BFO_0551 (Chain length determinant protein); BFO_0552 (Polysaccharide biosynthesis/export protein)
Mixed, incl. AAA domain, and Prokaryotic transglycosylase, active site: BFO_0743 (Hypothetical protein); soj (Sporulation initiation inhibitor protein Soj); BFO_0745 (Identified by match to protein family HMM PF02195); BFO_0746 (Hypothetical protein); BFO_0747 (LysM domain protein)
Mixed, incl. Beta-eliminating lyase, and Methyltransferase small domain: gldH (Gliding motility-associated lipoprotein GldH); BFO_2727 (PSP1 C-terminal domain protein); BFO_2728 (Putative 8-amino-7-oxononanoate synthase); BFO_2729 (Methyltransferase small domain protein); BFO_2730 (Hypothetical protein)
Mixed, incl. Fatty acid biosynthetic process, and Acyltransferase: BFO_0007 (FAD dependent oxidoreductase); BFO_0008 (Putative beta-ketoacyl-acyl-carrier-protein synthase I); BFO_0454 (Acyl-ACP thioesterase); fabHA_1 (Beta-ketoacyl-acyl-carrier-protein synthase III); BFO_0730 (Acyltransferase family protein); BFO_0731 (Hypothetical protein); BFO_0732 (Hypothetical protein); fabHA_2 (Beta-ketoacyl-acyl-carrier-protein synthase III); fabF (Beta-ketoacyl-acyl-carrier-protein synthase II); BFO_1132 (Beta-ketoacyl synthase, C-terminal domain protein); BFO_1133 (Hypothetical protein); fabG_1 (3-oxoacyl-[acyl-carrier-protein] reductase); acpP-2 (Putative acyl carrier protein); BFO_1310 (Lipid A biosynthesis (KDO)2-(lauroyl)-lipid IVA acyltransferase); BFO_1311 (Methyltransferase domain protein); BFO_1312 (FabA-like domain protein); BFO_1313 (acyl-CoA thioester hydrolase, YbgC/YbaW family); BFO_1314 (Beta-ketoacyl synthase, C-terminal domain protein); BFO_1315 (Hypothetical protein); BFO_1316 (Putative acyl carrier protein); BFO_1782 (Hypothetical protein); nupG (Nucleoside permease NupG); BFO_1820 (Hypothetical protein); BFO_1821 (Transposase, IS116/IS110/IS902 family); BFO_1822 (Hypothetical protein); BFO_1823 (Radical SAM domain protein); BFO_1824 (Hypothetical protein); BFO_1825 (Hypothetical protein); BFO_1826 (Putative ABC transporter, ATP-binding protein SagG); BFO_1827 (ABC-2 type transporter); BFO_1828 (Transporter, dicarboxylate/amino acid:cation Na+/H+ symporter family p); fabG_2 (3-oxoacyl-[acyl-carrier-protein] reductase); fabHA_3 (Beta-ketoacyl-acyl-carrier-protein synthase III); BFO_2519 (Putative enoyl-[acyl-carrier-protein] reductase II); BFO_2572 (Outer membrane lipoprotein carrier protein LolA); BFO_2574 (Hypothetical protein); BFO_2575 (Glycosyltransferase, group 2 family protein); BFO_2576 (Acyltransferase); BFO_3030 (Oxidoreductase, short chain dehydrogenase/reductase family protein); BFO_3186 (Hypothetical protein); BFO_3187 (Putative 3-oxoacyl-(acyl carrier protein) synthase III); fabD ([acyl-carrier-protein] S-malonyltransferase)
Fatty acid biosynthetic process, and Monooxygenase activity: BFO_0007 (FAD dependent oxidoreductase); BFO_0008 (Putative beta-ketoacyl-acyl-carrier-protein synthase I); BFO_0454 (Acyl-ACP thioesterase); fabHA_1 (Beta-ketoacyl-acyl-carrier-protein synthase III); fabHA_2 (Beta-ketoacyl-acyl-carrier-protein synthase III); fabF (Beta-ketoacyl-acyl-carrier-protein synthase II); BFO_1132 (Beta-ketoacyl synthase, C-terminal domain protein); BFO_1133 (Hypothetical protein); fabG_1 (3-oxoacyl-[acyl-carrier-protein] reductase); acpP-2 (Putative acyl carrier protein); BFO_1310 (Lipid A biosynthesis (KDO)2-(lauroyl)-lipid IVA acyltransferase); BFO_1311 (Methyltransferase domain protein); BFO_1312 (FabA-like domain protein); BFO_1313 (acyl-CoA thioester hydrolase, YbgC/YbaW family); BFO_1314 (Beta-ketoacyl synthase, C-terminal domain protein); BFO_1315 (Hypothetical protein); BFO_1316 (Putative acyl carrier protein); BFO_1782 (Hypothetical protein); BFO_1824 (Hypothetical protein); BFO_1825 (Hypothetical protein); BFO_1826 (Putative ABC transporter, ATP-binding protein SagG); BFO_1827 (ABC-2 type transporter); fabG_2 (3-oxoacyl-[acyl-carrier-protein] reductase); fabHA_3 (Beta-ketoacyl-acyl-carrier-protein synthase III); BFO_2519 (Putative enoyl-[acyl-carrier-protein] reductase II); BFO_2572 (Outer membrane lipoprotein carrier protein LolA); BFO_2574 (Hypothetical protein); BFO_2575 (Glycosyltransferase, group 2 family protein); BFO_2576 (Acyltransferase); BFO_3030 (Oxidoreductase, short chain dehydrogenase/reductase family protein); BFO_3186 (Hypothetical protein); BFO_3187 (Putative 3-oxoacyl-(acyl carrier protein) synthase III); fabD ([acyl-carrier-protein] S-malonyltransferase)
Mixed, incl. Fatty acid biosynthetic process, and Mannosyltransferase activity: BFO_0007 (FAD dependent oxidoreductase); BFO_1133 (Hypothetical protein); acpP-2 (Putative acyl carrier protein); BFO_1310 (Lipid A biosynthesis (KDO)2-(lauroyl)-lipid IVA acyltransferase); BFO_1311 (Methyltransferase domain protein); BFO_1312 (FabA-like domain protein); BFO_1313 (acyl-CoA thioester hydrolase, YbgC/YbaW family); BFO_1315 (Hypothetical protein); BFO_1316 (Putative acyl carrier protein); BFO_1824 (Hypothetical protein); BFO_1825 (Hypothetical protein); BFO_1826 (Putative ABC transporter, ATP-binding protein SagG); BFO_1827 (ABC-2 type transporter); BFO_2572 (Outer membrane lipoprotein carrier protein LolA); BFO_2574 (Hypothetical protein); BFO_2575 (Glycosyltransferase, group 2 family protein); BFO_2576 (Acyltransferase); BFO_3186 (Hypothetical protein)
Mixed, incl. Fatty acid biosynthetic process, and Mannosyltransferase activity: BFO_1133 (Hypothetical protein); acpP-2 (Putative acyl carrier protein); BFO_1310 (Lipid A biosynthesis (KDO)2-(lauroyl)-lipid IVA acyltransferase); BFO_1311 (Methyltransferase domain protein); BFO_1312 (FabA-like domain protein); BFO_1313 (acyl-CoA thioester hydrolase, YbgC/YbaW family); BFO_1315 (Hypothetical protein); BFO_1316 (Putative acyl carrier protein); BFO_2572 (Outer membrane lipoprotein carrier protein LolA); BFO_2574 (Hypothetical protein); BFO_2575 (Glycosyltransferase, group 2 family protein); BFO_2576 (Acyltransferase)
Phosphopantetheine, and 3-hydroxyacyl-[acyl-carrier-protein] dehydratase activity: acpP-2 (Putative acyl carrier protein); BFO_1311 (Methyltransferase domain protein); BFO_1312 (FabA-like domain protein); BFO_1315 (Hypothetical protein); BFO_1316 (Putative acyl carrier protein)
Mixed, incl. FabA-like domain, and Mannosyltransferase activity: BFO_1310 (Lipid A biosynthesis (KDO)2-(lauroyl)-lipid IVA acyltransferase); BFO_2572 (Outer membrane lipoprotein carrier protein LolA); BFO_2574 (Hypothetical protein); BFO_2575 (Glycosyltransferase, group 2 family protein); BFO_2576 (Acyltransferase)
Mixed, incl. FAD binding domain, and Flavoprotein-like superfamily: BFO_0007 (FAD dependent oxidoreductase); BFO_1824 (Hypothetical protein); BFO_1825 (Hypothetical protein); BFO_1826 (Putative ABC transporter, ATP-binding protein SagG); BFO_1827 (ABC-2 type transporter); BFO_3186 (Hypothetical protein)
Fatty acid biosynthesis: BFO_0008 (Putative beta-ketoacyl-acyl-carrier-protein synthase I); BFO_0454 (Acyl-ACP thioesterase); fabHA_1 (Beta-ketoacyl-acyl-carrier-protein synthase III); fabHA_2 (Beta-ketoacyl-acyl-carrier-protein synthase III); fabF (Beta-ketoacyl-acyl-carrier-protein synthase II); BFO_1132 (Beta-ketoacyl synthase, C-terminal domain protein); fabG_1 (3-oxoacyl-[acyl-carrier-protein] reductase); BFO_1314 (Beta-ketoacyl synthase, C-terminal domain protein); BFO_1782 (Hypothetical protein); fabG_2 (3-oxoacyl-[acyl-carrier-protein] reductase); fabHA_3 (Beta-ketoacyl-acyl-carrier-protein synthase III); BFO_2519 (Putative enoyl-[acyl-carrier-protein] reductase II); BFO_3030 (Oxidoreductase, short chain dehydrogenase/reductase family protein); BFO_3187 (Putative 3-oxoacyl-(acyl carrier protein) synthase III); fabD ([acyl-carrier-protein] S-malonyltransferase)
